Mycoplasmopsis bovis PMSJ48

Carbohydrate-active enzymes of this genome, by CAZy family (locus or protein name [GenBank protein]).
Taxonomy ID: 28903
Lineage: cellular organisms; Bacteria; Bacillati; Mycoplasmatota; Mycoplasmoidales; Metamycoplasmataceae; Mycoplasmopsis
GlycosylTransferases (GT) in 3 proteins

GT2
  ACRSZ8_02585 [XVN76406.1]
  ACRSZ8_00260 [XVN76773.1]
  ACRSZ8_00690 [XVN76850.1]